tRNA modification: orthologous groups in bacteria and archaea

Protein families (COGs) that take part:

- DusA (COG0042): tRNA-dihydrouridine synthase; EC 1.3.1.91. Reaction: (1) 5,6-dihydrouridine(20) in tRNA + NADP(+) = uridine(20) in tRNA + NADPH + H(+). (2) 5,6-dihydrouridine(20) in tRNA + NAD(+) = uridine(20) in tRNA + NADH + H(+). Category: Translation, ribosomal structure and biogenesis. Found in 2086 of 2296 genomes (most in Gammaproteobacteria 319, Alphaproteobacteria 285, Actinomycetota 233, Bacteroidota 188). PDB 1VHN
- MiaA (COG0324): tRNA A37 N6-isopentenylltransferase MiaA; EC 2.5.1.75. Reaction: adenosine(37) in tRNA + dimethylallyl diphosphate = N(6)-dimethylallyladenosine(37) in tRNA + diphosphate. Category: Translation, ribosomal structure and biogenesis. Found in 2056 of 2296 genomes (most in Gammaproteobacteria 329, Alphaproteobacteria 293, Actinomycetota 249, Bacteroidota 191). PDB 2ZM5
- MiaB (COG0621): tRNA A37 methylthiotransferase MiaB; EC 2.8.4.3. Reaction: N(6)-dimethylallyladenosine(37) in tRNA + (sulfur carrier)-SH + AH2 + 2 S-adenosyl-L-methionine = 2-methylsulfanyl-N(6)-dimethylallyladenosine(37) in tRNA + (sulfur carrier)-H + 5'-deoxyadenosine + L-methionine + A + S-adenosyl-L-homocysteine + 2 H(+). Category: Translation, ribosomal structure and biogenesis. Found in 2130 of 2296 genomes (most in Gammaproteobacteria 316, Alphaproteobacteria 297, Actinomycetota 247, Bacteroidota 192). PMID:17407324;20472640;20584901. PDB 4JC0
- MiaE (COG4445): tRNA isopentenyl-2-thiomethyl-A37 hydroxylase MiaE. Category: Translation, ribosomal structure and biogenesis. Found in 399 of 2296 genomes (most in Gammaproteobacteria 158, Bacteroidota 135, Cyanobacteriota 54, Planctomycetota 18). PMID:17910062;32785618. PDB 2ITB
- TsaB (COG1214): tRNA A37 threonylcarbamoyladenosine modification protein TsaB. Category: Translation, ribosomal structure and biogenesis. Found in 2050 of 2296 genomes (most in Gammaproteobacteria 333, Alphaproteobacteria 291, Actinomycetota 245, Bacteroidota 191). PDB 1OKJ
- TsaC (COG0009): tRNA A37 threonylcarbamoyladenosine synthetase subunit TsaC/SUA5/YrdC; EC 2.7.7.87. Reaction: L-threonine + hydrogencarbonate + ATP = L-threonylcarbamoyladenylate + diphosphate + H2O. Category: Translation, ribosomal structure and biogenesis. Found in 2243 of 2296 genomes (most in Gammaproteobacteria 325, Alphaproteobacteria 296, Actinomycetota 250, Bacteroidota 189). PMID:19287007;21775474;36362385;38187591. PDB 1HRU
- TsaD (COG0533): tRNA A37 threonylcarbamoyltransferase TsaD; EC 2.3.1.234. Reaction: L-threonylcarbamoyladenylate + adenosine(37) in tRNA = N(6)-L-threonylcarbamoyladenosine(37) in tRNA + AMP + H(+). Category: Translation, ribosomal structure and biogenesis. Found in 2264 of 2296 genomes (most in Gammaproteobacteria 330, Alphaproteobacteria 294, Actinomycetota 247, Bacteroidota 190). PMID:23072323;21285948;32385138. PDB 3ENO
- TsaE (COG0802): tRNA A37 threonylcarbamoyladenosine biosynthesis protein TsaE. Category: Translation, ribosomal structure and biogenesis. Found in 2046 of 2296 genomes (most in Gammaproteobacteria 319, Alphaproteobacteria 292, Actinomycetota 242, Bacteroidota 188). PDB 1FL9
- TcdA (COG1179): tRNA A37 threonylcarbamoyladenosine dehydratase. Category: Translation, ribosomal structure and biogenesis. Found in 991 of 2296 genomes (most in Gammaproteobacteria 267, Betaproteobacteria 156, Clostridia 140, Bacteroidota 93). PMID:27913733. PDB 4D7A
- Bud32 (COG3642): tRNA A37 threonylcarbamoyltransferase component Bud32. Category: Translation, ribosomal structure and biogenesis. Found in 522 of 2296 genomes (most in Gammaproteobacteria 122, Euryarchaeota 102, Betaproteobacteria 36, Actinomycetota 35). PMID:34614169. PDB 2VWB
- Pcc1 (COG2892): tRNA A37 threonylcarbamoyladenosine modification (KEOPS) complex,  Pcc1 subunit. Category: Translation, ribosomal structure and biogenesis. Found in 142 of 2296 genomes (most in Euryarchaeota 99, Crenarchaeota 11, Thermoplasmatota 11, Nitrososphaerota 8). PMID:32385138;34614169. PDB 3ENC
- Trm11 (COG1041): tRNA G10 N-methylase Trm11; EC 2.1.1.214. Reaction: guanosine(10) in tRNA + S-adenosyl-L-methionine = N(2)-methylguanosine(10) in tRNA + S-adenosyl-L-homocysteine + H(+). Category: Translation, ribosomal structure and biogenesis. Found in 513 of 2296 genomes (most in Euryarchaeota 103, Actinomycetota 59, Bacilli 43, Clostridia 38). PDB 5E71
- TrmB (COG0220): tRNA G46 N7-methylase TrmB; EC 2.1.1.33. Reaction: guanosine(46) in tRNA + S-adenosyl-L-methionine = N(7)-methylguanosine(46) in tRNA + S-adenosyl-L-homocysteine. Category: Translation, ribosomal structure and biogenesis. Found in 1765 of 2296 genomes (most in Gammaproteobacteria 321, Alphaproteobacteria 291, Bacteroidota 184, Actinomycetota 164). PMID:19373903;16600901. PDB 1YZH
- TrmD (COG0336): tRNA G37 N-methylase TrmD; EC 2.1.1.228. Reaction: guanosine(37) in tRNA + S-adenosyl-L-methionine = N(1)-methylguanosine(37) in tRNA + S-adenosyl-L-homocysteine + H(+). Category: Translation, ribosomal structure and biogenesis. Found in 2051 of 2296 genomes (most in Gammaproteobacteria 328, Alphaproteobacteria 294, Actinomycetota 240, Bacteroidota 189). PDB 1P9P
- MnmA (COG0482): tRNA U34 2-thiouridine synthase MnmA/TrmU, contains the PP-loop ATPase domain; EC 2.8.1.13. Reaction: S-sulfanyl-L-cysteinyl-[protein] + uridine(34) in tRNA + AH2 + ATP = 2-thiouridine(34) in tRNA + L-cysteinyl-[protein] + A + AMP + diphosphate + H(+). Category: Translation, ribosomal structure and biogenesis. Found in 2070 of 2296 genomes (most in Gammaproteobacteria 333, Alphaproteobacteria 295, Actinomycetota 237, Bacteroidota 191). PMID:25825430. PDB 2HMA
- MnmC (COG4121): tRNA U34 5-methylaminomethyl-2-thiouridine-forming methyltransferase MnmC; EC 2.1.1.61. Reaction: 5-aminomethyl-2-thiouridine(34) in tRNA + S-adenosyl-L-methionine = 5-methylaminomethyl-2-thiouridine(34) in tRNA + S-adenosyl-L-homocysteine + H(+). Category: Translation, ribosomal structure and biogenesis. Found in 784 of 2296 genomes (most in Gammaproteobacteria 217, Bacteroidota 164, Alphaproteobacteria 129, Betaproteobacteria 113). PDB 3AWI
- MnmE (COG0486): tRNA U34 5-carboxymethylaminomethyl modifying GTPase MnmE/TrmE. Category: Translation, ribosomal structure and biogenesis. Found in 1839 of 2296 genomes (most in Gammaproteobacteria 336, Alphaproteobacteria 288, Bacteroidota 190, Betaproteobacteria 164). PMID:10601028;19767610. PDB 2GJA
- MnmG (COG0445): tRNA U34 5-carboxymethylaminomethyl modifying enzyme MnmG/GidA. Category: Translation, ribosomal structure and biogenesis. Found in 1741 of 2296 genomes (most in Gammaproteobacteria 333, Alphaproteobacteria 289, Bacteroidota 190, Betaproteobacteria 161). PDB 2ZXH
- PcnB (COG0617): tRNA nucleotidyltransferase/poly(A) polymerase; EC 2.7.7.72. Reaction: a tRNA precursor + 2 CTP + ATP = a tRNA with a 3' CCA end + 3 diphosphate. Category: Translation, ribosomal structure and biogenesis. Found in 2052 of 2296 genomes (most in Gammaproteobacteria 334, Alphaproteobacteria 296, Actinomycetota 246, Bacteroidota 190). PMID:36409584. PDB 3WFR
- QueA (COG0809): S-adenosylmethionine:tRNA-ribosyltransferase-isomerase (queuine synthetase); EC 2.4.99.17. Reaction: 7-aminomethyl-7-carbaguanosine(34) in tRNA + S-adenosyl-L-methionine = epoxyqueuosine(34) in tRNA + adenine + L-methionine + 2 H(+). Category: Translation, ribosomal structure and biogenesis. Found in 1758 of 2296 genomes (most in Gammaproteobacteria 315, Alphaproteobacteria 265, Bacteroidota 189, Betaproteobacteria 161). PDB 1VKY
- QueC (COG0603): 7-cyano-7-deazaguanine synthase (queuosine biosynthesis); EC 6.3.4.20. Reaction: 7-carboxy-7-carbaguanine + NH4(+) + 2 ATP = 7-cyano-7-carbaguanine + 2 AMP + 2 diphosphate + 2 H(+). Category: Translation, ribosomal structure and biogenesis. Found in 1311 of 2296 genomes (most in Gammaproteobacteria 302, Alphaproteobacteria 191, Betaproteobacteria 153, Euryarchaeota 90). PMID:14660578;17384645. PDB 2PG3
- QueD (COG0720): 6-pyruvoyl-tetrahydropterin synthase; EC 4.1.2.50. Reaction: 7,8-dihydroneopterin 3'-triphosphate + H2O = 6-carboxy-5,6,7,8-tetrahydropterin + triphosphate + acetaldehyde + 2 H(+). Category: Translation, ribosomal structure and biogenesis. Found in 1531 of 2296 genomes (most in Gammaproteobacteria 297, Bacteroidota 180, Alphaproteobacteria 168, Betaproteobacteria 132). PMID:14660578;17384645. PDB 1B66
- QueE (COG0602): 7-carboxy-7-deazaguanine synthase NrdG/QueE; EC:4.3.99.3. Reaction: 6-carboxy-5,6,7,8-tetrahydropterin + H(+) = 7-carboxy-7-carbaguanine + NH4(+). Category: Translation, ribosomal structure and biogenesis. Found in 1575 of 2296 genomes (most in Gammaproteobacteria 305, Bacteroidota 180, Alphaproteobacteria 158, Betaproteobacteria 133). PMID:14660578;17384645. PDB 6NHL
- QueFC (COG0780): NADPH-dependent 7-cyano-7-deazaguanine reductase QueF, C-terminal domain; EC 1.7.1.13. Reaction: 7-aminomethyl-7-carbaguanine + 2 NADP(+) = 7-cyano-7-carbaguanine + 2 NADPH + 3 H(+). Category: Translation, ribosomal structure and biogenesis. Found in 1137 of 2296 genomes (most in Gammaproteobacteria 312, Alphaproteobacteria 202, Betaproteobacteria 160, Bacilli 88). PMID:14660578;17384645. PDB 3BP1
- QueG (COG1600): Epoxyqueuosine reductase QueG (queuosine biosynthesis); EC 1.17.99.6. Reaction: epoxyqueuosine(34) in tRNA + AH2 = queuosine(34) in tRNA + A + H2O. Category: Translation, ribosomal structure and biogenesis. Found in 1400 of 2296 genomes (most in Gammaproteobacteria 253, Alphaproteobacteria 253, Bacteroidota 170, Betaproteobacteria 127). PMID:2150253. PDB 5D08
- CCA1 (COG1746): tRNA nucleotidyltransferase (CCA-adding enzyme); EC 2.7.7.72. Reaction: a tRNA precursor + 2 CTP + ATP = a tRNA with a 3' CCA end + 3 diphosphate. Category: Translation, ribosomal structure and biogenesis. Found in 200 of 2296 genomes (most in Euryarchaeota 102, Crenarchaeota 29, Other_Archaea 23, Thermoplasmatota 16). PMID:21071662. PDB 3OUY
- Cgi121 (COG1617): tRNA threonylcarbamoyladenosine modification (KEOPS) complex,  Cgi121 subunit. Category: Translation, ribosomal structure and biogenesis. Found in 160 of 2296 genomes (most in Euryarchaeota 101, Crenarchaeota 22, Thermoplasmatota 12, Other_Archaea 9). PMID:23258706;38189270. PDB 1ZD0
- Gcd14 (COG2519): tRNA A58 N-methylase Trm61; EC 2.1.1.220. Reaction: adenosine(58) in tRNA + S-adenosyl-L-methionine = N(1)-methyladenosine(58) in tRNA + S-adenosyl-L-homocysteine + H(+). Category: Translation, ribosomal structure and biogenesis. Found in 670 of 2296 genomes (most in Actinomycetota 218, Euryarchaeota 95, Thermodesulfobacteriota 35, Clostridia 32). PMID:20483913;27582183. PDB 1I9G
- Pus10 (COG1258): tRNA U54 and U55 pseudouridine synthase Pus10; EC 5.4.99.25. Reaction: uridine(55) in tRNA = pseudouridine(55) in tRNA. Category: Translation, ribosomal structure and biogenesis. Found in 181 of 2296 genomes (most in Euryarchaeota 102, Crenarchaeota 29, Thermoplasmatota 17, Nitrososphaerota 13)
- SEN2 (COG1676): tRNA splicing endonuclease subunit SEN34; EC 4.6.1.16. Reaction: pretRNA = a 3'-half-tRNA molecule with a 5'-OH end + a 5'-half-tRNA molecule with a 2',3'-cyclic phosphate end + an intron with a 2',3'-cyclic phosphate and a 5'-hydroxyl terminus. Category: Translation, ribosomal structure and biogenesis. Found in 192 of 2296 genomes (most in Euryarchaeota 102, Crenarchaeota 29, Other_Archaea 23, Thermoplasmatota 17). PDB 1A79
- SelU (COG2603): tRNA 2-selenouridine synthase SelU, contains rhodanese domain; EC 2.5.1.-. Category: Translation, ribosomal structure and biogenesis. Found in 490 of 2296 genomes (most in Gammaproteobacteria 113, Betaproteobacteria 111, Alphaproteobacteria 61, Clostridia 41). PMID:17652090. PDB 2YX1
- SpoU (COG0566): tRNA G18 (ribose-2'-O)-methylase SpoU; EC 2.1.1.34. Reaction: guanosine(18) in tRNA + S-adenosyl-L-methionine = 2'-O-methylguanosine(18) in tRNA + S-adenosyl-L-homocysteine + H(+). Category: Translation, ribosomal structure and biogenesis. Found in 2060 of 2296 genomes (most in Gammaproteobacteria 334, Alphaproteobacteria 297, Actinomycetota 253, Bacteroidota 192). PDB 1GZ0
- TadA (COG0590): tRNA(Arg) A34 adenosine deaminase TadA; EC 3.5.4.33. Reaction: adenosine(34) in tRNA + H2O + H(+) = inosine(34) in tRNA + NH4(+). Category: Translation, ribosomal structure and biogenesis. Found in 2021 of 2296 genomes (most in Gammaproteobacteria 330, Alphaproteobacteria 297, Actinomycetota 251, Bacteroidota 190). PDB 2A8N
- Tan1 (COG1818): tRNA(Ser,Leu) C12 N-acetylase TAN1, contains THUMP domain. Category: Translation, ribosomal structure and biogenesis. Found in 77 of 2296 genomes (most in Crenarchaeota 28, Euryarchaeota 14, Nitrososphaerota 12, Asgardarchaeota 8)
- RluF (COG1187): tRNA(Tyr)-35 pseudouridylate synthase RluF. Category: Translation, ribosomal structure and biogenesis. Found in 2016 of 2296 genomes (most in Gammaproteobacteria 317, Alphaproteobacteria 273, Actinomycetota 245, Bacteroidota 189). PMID:19298824;27551044. PDB 1KSK
- Tgt (COG0343): Queuine/archaeosine tRNA-ribosyltransferase; EC 2.4.2.29. Reaction: 7-aminomethyl-7-carbaguanine + guanosine(34) in tRNA = 7-aminomethyl-7-carbaguanosine(34) in tRNA + guanine. Category: Translation, ribosomal structure and biogenesis. Found in 2040 of 2296 genomes (most in Gammaproteobacteria 323, Alphaproteobacteria 283, Bacteroidota 187, Betaproteobacteria 163). PMID:15805528. PDB 1XW8
- Thg1 (COG4021): tRNA(His) 5'-end guanylyltransferase; EC 2.7.7.79. Reaction: a 5'-end ribonucleotide-tRNA(His) + GTP + ATP + H2O = a 5'-end phospho-guanosine-ribonucleotide-tRNA(His) + AMP + 2 diphosphate + H(+). Category: Translation, ribosomal structure and biogenesis. Found in 98 of 2296 genomes (most in Euryarchaeota 28, Planctomycetota 12, Cyanobacteriota 10, Bacteroidota 10). PMID:21890903;23844012. PDB 4KGM
- TiaS (COG1571): tRNA(Ile2) C34 agmatinyltransferase TiaS; EC 6.3.4.22. Reaction: cytidine(34) in tRNA(Ile2) + agmatine + ATP + H2O = 2-agmatinylcytidine(34) in tRNA(Ile2) + AMP + 2 phosphate + 2 H(+). Category: Translation, ribosomal structure and biogenesis. Found in 202 of 2296 genomes (most in Euryarchaeota 102, Crenarchaeota 28, Thermoplasmatota 17, Thermodesulfobacteriota 13). PDB 3AMT
- TilS (COG0037): tRNA(Ile)-lysidine synthase TilS/MesJ or tRNA-C32 2-thiocytidine synthase TtcA; EC 6.3.4.19;EC 2.8.1.-. Reaction: cytidine(34) in tRNA(Ile2) + L-lysine + ATP = lysidine(34) in tRNA(Ile2) + AMP + diphosphate + H(+). Category: Translation, ribosomal structure and biogenesis. Found in 2249 of 2296 genomes (most in Gammaproteobacteria 336, Alphaproteobacteria 291, Actinomycetota 249, Bacteroidota 192). PMID:21435031;24914049. PDB 1NI5
- TmcA (COG1444): tRNA(Met) C34 N-acetyltransferase TmcA; EC 2.3.1.193. Reaction: cytidine(34) in elongator tRNA(Met) + acetyl-CoA + ATP + H2O = N(4)-acetylcytidine(34) in elongator tRNA(Met) + ADP + phosphate + CoA + H(+). Category: Translation, ribosomal structure and biogenesis. Found in 323 of 2296 genomes (most in Gammaproteobacteria 193, Euryarchaeota 68, Crenarchaeota 28, Clostridia 12). PDB 2ZPA
- TmcAL (COG1323): tRNA(Met) C34-N4-acetylcytidine synthase TmcAL; EC 6.3.4.-. Category: Translation, ribosomal structure and biogenesis. Found in 365 of 2296 genomes (most in Bacilli 141, Clostridia 132, Tissierellia 16, Erysipelotrichia 14). PMID:30150682. PDB 5Y0T
- Trl1 (COG5324): tRNA splicing ligase. Category: Translation, ribosomal structure and biogenesis. Found in 34 of 2296 genomes (most in Actinomycetota 9, Cyanobacteriota 5, Bacilli 4, Bacteroidota 4)
- Trm4 (COG0144): tRNA-C34 or C48 C5-methylase Trm4/Trm9; EC:2.1.1.229;EC 2.1.1.-. Reaction: 5-(carboxymethyl)uridine(34) in tRNA + S-adenosyl-L-methionine = 5-(2-methoxy-2-oxoethyl)uridine(34) in tRNA + S-adenosyl-L-homocysteine. Category: Translation, ribosomal structure and biogenesis. Found in 1989 of 2296 genomes (most in Gammaproteobacteria 311, Alphaproteobacteria 276, Actinomycetota 239, Bacteroidota 165). PMID:20600111;25375641. PDB 2FRX
- Trm5 (COG2520): tRNA-G37 N-methylase Trm5; EC 2.1.1.228. Reaction: guanosine(37) in tRNA + S-adenosyl-L-methionine = N(1)-methylguanosine(37) in tRNA + S-adenosyl-L-homocysteine + H(+). Category: Translation, ribosomal structure and biogenesis. Found in 253 of 2296 genomes (most in Euryarchaeota 103, Crenarchaeota 29, Other_Archaea 23, Cyanobacteriota 17). PMID:17652090. PDB 2YX1
- Trm7 (COG0293): tRNA-C32/G34 (ribose-2'-O)-methylase Trm7; EC 2.1.1.205. Reaction: cytidine(32)/guanosine(34) in tRNA + 2 S-adenosyl-L-methionine = 2'-O-methylcytidine(32)/2'-O-methylguanosine(34) in tRNA + 2 S-adenosyl-L-homocysteine + 2 H(+). Category: Translation, ribosomal structure and biogenesis. Found in 1025 of 2296 genomes (most in Gammaproteobacteria 328, Alphaproteobacteria 292, Betaproteobacteria 165, Euryarchaeota 95). PMID:26261349;32053677. PDB 1EIZ
- TrmA (COG2265): tRNA/tmRNA/rRNA uracil-C5-methylase, TrmA/RlmC/RlmD family; EC 2.1.1.35;EC 2.1.1.189;EC 2.1.1.190. Reaction: uridine(54) in tRNA + S-adenosyl-L-methionine = 5-methyluridine(54) in tRNA + S-adenosyl-L-homocysteine + H(+); uridine(747) in 23S rRNA + S-adenosyl-L-methionine = 5-methyluridine(747) in 23S rRNA + S-adenosyl-L-homocysteine + H(+); uridine(1939) in 23S rRNA + S-adenosyl-L-methionine = 5-methyluridine(1939) in 23S rRNA + S-adenosyl-L-homocysteine + H(+). Category: Translation, ribosomal structure and biogenesis. Found in 1926 of 2296 genomes (most in Gammaproteobacteria 305, Alphaproteobacteria 261, Actinomycetota 245, Bacteroidota 185). PDB 1UWV
- TrmFO (COG1206): Folate-dependent tRNA-U54 methylase TrmFO/GidA; EC 2.1.1.74. Reaction: (1) uridine(54) in tRNA + (6R)-5,10-methylene-5,6,7,8-tetrahydrofolate + NADH + H(+) = 5-methyluridine(54) in tRNA + (6S)-5,6,7,8-tetrahydrofolate + NAD(+). (2) uridine(54) in tRNA + (6R)-5,10-methylene-5,6,7,8-tetrahydrofolate + NADPH + H(+) = 5-methyluridine(54) in tRNA + (6S)-5,6,7,8-tetrahydrofolate + NADP(+). Category: Translation, ribosomal structure and biogenesis. Found in 702 of 2296 genomes (most in Alphaproteobacteria 242, Bacilli 91, Clostridia 89, Cyanobacteriota 61). PMID:16027442
- TrmJ (COG0565): tRNA-C32,U32 (ribose-2'-O)-methylase TrmJ or a related methyltransferase; EC 2.1.1.200. Reaction: (1) cytidine(32) in tRNA + S-adenosyl-L-methionine = 2'-O-methylcytidine(32) in tRNA + S-adenosyl-L-homocysteine + H(+). (2) uridine(32) in tRNA + S-adenosyl-L-methionine = 2'-O-methyluridine(32) in tRNA + S-adenosyl-L-homocysteine + H(+). Category: Translation, ribosomal structure and biogenesis. Found in 1118 of 2296 genomes (most in Gammaproteobacteria 306, Alphaproteobacteria 278, Betaproteobacteria 162, Euryarchaeota 100). PDB 3ONP
- Dcm (COG0270): tRNA-C38 C5-methylase DNMT2/TRDMT1; EC 2.1.1.204. Reaction: cytidine(38) in tRNA + S-adenosyl-L-methionine = 5-methylcytidine(38) in tRNA + S-adenosyl-L-homocysteine + H(+). Category: Translation, ribosomal structure and biogenesis. Found in 1165 of 2296 genomes (most in Gammaproteobacteria 171, Alphaproteobacteria 162, Actinomycetota 148, Bacteroidota 102). PMID:22150247;27232191. PDB 3LX6
- CmoB (COG0500): tRNA-U34 carboxymethyltransferase CmoB; EC 2.5.1.-. Category: Translation, ribosomal structure and biogenesis. Found in 794 of 2296 genomes (most in Alphaproteobacteria 123, Gammaproteobacteria 114, Bacteroidota 98, Actinomycetota 84). PMID:8566713. PDB 5DNK
- CmoM (COG2227): tRNA-U34 5-carboxymethoxyuridine methylase CmoM; EC:2.1.1.-. Category: Translation, ribosomal structure and biogenesis. Found in 1954 of 2296 genomes (most in Gammaproteobacteria 316, Alphaproteobacteria 295, Actinomycetota 219, Bacteroidota 175). PDB 1BHJ
- TapT (COG1187): tRNA-U47 aminocarboxypropyltransferase TapT; EC:2.5.1.25. Reaction: a uridine in tRNA + S-adenosyl-L-methionine = a 3-[(3S)-3-amino-3-carboxypropyl]uridine in tRNA + S-methyl-5'-thioadenosine + H(+). Category: Translation, ribosomal structure and biogenesis. Found in 2016 of 2296 genomes (most in Gammaproteobacteria 317, Alphaproteobacteria 273, Actinomycetota 245, Bacteroidota 189). PMID:19298824;27551044. PDB 1KSK
- TrmK (COG2384): tRNA-A22 N1-methylase; EC 2.1.1.217. Reaction: adenosine(22) in tRNA + S-adenosyl-L-methionine = N(1)-methyladenosine(22) in tRNA + S-adenosyl-L-homocysteine + H(+). Category: Translation, ribosomal structure and biogenesis. Found in 403 of 2296 genomes (most in Bacilli 152, Clostridia 150, Gammaproteobacteria 25, Mycoplasmota 21). PMID:18420655. PDB 3KR9
- TrmL (COG0219): tRNA(Leu) C34 or U34 (ribose-2'-O)-methylase TrmL, contains SPOUT domain; EC 2.1.1.207. Reaction: (1) cytidine(34) in tRNA + S-adenosyl-L-methionine = 2'-O-methylcytidine(34) in tRNA + S-adenosyl-L-homocysteine + H(+). (2) 5-carboxymethylaminomethyluridine(34) in tRNA(Leu) + S-adenosyl-L-methionine = 5-carboxymethylaminomethyl-2'-O-methyluridine(34) in tRNA(Leu) + S-adenosyl-L-homocysteine + H(+). Category: Translation, ribosomal structure and biogenesis. Found in 1441 of 2296 genomes (most in Gammaproteobacteria 304, Alphaproteobacteria 178, Betaproteobacteria 158, Clostridia 153). PDB 4JAK
- TrmN6 (COG4123): tRNA1(Val) A37 N6-methylase TrmN6; EC 2.1.1.223. Reaction: adenosine(37) in tRNA1(Val) + S-adenosyl-L-methionine = N(6)-methyladenosine(37) in tRNA1(Val) + S-adenosyl-L-homocysteine + H(+). Category: Translation, ribosomal structure and biogenesis. Found in 1234 of 2296 genomes (most in Alphaproteobacteria 243, Bacteroidota 177, Gammaproteobacteria 162, Bacilli 144)
- TrmO (COG1720): tRNA (Thr-GGU) A37 N6-methylase; EC 2.1.1.-. Category: Translation, ribosomal structure and biogenesis. Found in 698 of 2296 genomes (most in Gammaproteobacteria 215, Alphaproteobacteria 78, Clostridia 69, Euryarchaeota 58). PMID:22905870. PDB 1XQB
- TrmR (COG4122): tRNA 5-hydroxyU34 O-methylase TrmR/YrrM; EC 2.1.1.-. Category: Translation, ribosomal structure and biogenesis. Found in 1393 of 2296 genomes (most in Actinomycetota 231, Bacteroidota 187, Alphaproteobacteria 133, Gammaproteobacteria 124). PMID:29982645. PDB 1H1D
- TrmY (COG1901): tRNA pseudouridine-54 N-methylase; EC 2.1.1.257. Reaction: pseudouridine(54) in tRNA + S-adenosyl-L-methionine = N(1)-methylpseudouridine(54) in tRNA + S-adenosyl-L-homocysteine + H(+). Category: Translation, ribosomal structure and biogenesis. Found in 146 of 2296 genomes (most in Euryarchaeota 95, Gammaproteobacteria 13, Crenarchaeota 11, Thermoplasmatota 10). PDB 2QMM
- Trm1 (COG1867): tRNA-G26 N,N-dimethylase Trm1; EC 2.1.1.216. Reaction: guanosine(26) in tRNA + 2 S-adenosyl-L-methionine = N(2)-dimethylguanosine(26) in tRNA + 2 S-adenosyl-L-homocysteine + 2 H(+). Category: Translation, ribosomal structure and biogenesis. Found in 209 of 2296 genomes (most in Euryarchaeota 102, Crenarchaeota 29, Cyanobacteriota 21, Thermoplasmatota 17). PDB 2DUL
- Trm10 (COG2419): tRNA (A,G)9-N-methylase TRM10; EC 2.1.1.218. Reaction: adenosine(9) in tRNA + S-adenosyl-L-methionine = N(1)-methyladenosine(9) in tRNA + S-adenosyl-L-homocysteine + H(+). Category: Translation, ribosomal structure and biogenesis. Found in 33 of 2296 genomes (most in Crenarchaeota 21, Euryarchaeota 8, Aquificota 2, Other_Archaea 2). PMID:20525789;26673726. PDB 4JWJ
- Trm14 (COG0116): tRNA-G6 N2-methylase Trm14; EC 2.1.1.256. Reaction: guanosine(6) in tRNA + S-adenosyl-L-methionine = N(2)-methylguanosine(6) in tRNA + S-adenosyl-L-homocysteine + H(+). Category: Translation, ribosomal structure and biogenesis. Found in 1246 of 2296 genomes (most in Gammaproteobacteria 276, Bacteroidota 162, Betaproteobacteria 157, Bacilli 139). PMID:21693558;22362734;22362751. PDB 3V97
- TruA (COG0101): tRNA-U38,U39,U40 pseudouridine synthase TruA; EC 5.4.99.12. Reaction: uridine(38/39/40) in tRNA = pseudouridine(38/39/40) in tRNA. Category: Translation, ribosomal structure and biogenesis. Found in 2162 of 2296 genomes (most in Gammaproteobacteria 330, Alphaproteobacteria 297, Actinomycetota 249, Bacteroidota 192). PDB 1DJ0
- TruB (COG0130): tRNA-U55 pseudouridine synthase TruB; EC 5.4.99.25. Reaction: uridine(55) in tRNA = pseudouridine(55) in tRNA. Category: Translation, ribosomal structure and biogenesis. Found in 2212 of 2296 genomes (most in Gammaproteobacteria 326, Alphaproteobacteria 292, Actinomycetota 248, Bacteroidota 188). PDB 1K8W
- TruD (COG0585): tRNA(Glu) U13 pseudouridine synthase TruD; EC 5.4.99.27. Reaction: uridine(13) in tRNA = pseudouridine(13) in tRNA. Category: Translation, ribosomal structure and biogenesis. Found in 584 of 2296 genomes (most in Gammaproteobacteria 271, Euryarchaeota 101, Planctomycetota 28, Crenarchaeota 27). PDB 1SB7
- Tyw1 (COG0731): Wyosine [tRNA(Phe)-imidazoG37] synthetase; EC 4.1.3.44. Reaction: N(1)-methylguanosine(37) in tRNA(Phe) + pyruvate + S-adenosyl-L-methionine = 4-demethylwyosine(37) in tRNA(Phe) + 5'-deoxyadenosine + L-methionine + CO2 + H2O. Category: Translation, ribosomal structure and biogenesis. Found in 488 of 2296 genomes (most in Euryarchaeota 86, Betaproteobacteria 50, Thermodesulfobacteriota 46, Bacteroidota 35). PDB 2YX0
- Tyw3 (COG1590): tRNA(Phe) wybutosine-synthesizing methylase Tyw3; EC 2.1.1.282. Reaction: 4-demethyl-7-[(3S)-3-amino-3-carboxypropyl]wyosine(37) in tRNA(Phe) + S-adenosyl-L-methionine = 7-[(3S)-3-amino-3-carboxypropyl]wyosine(37) in tRNA(Phe) + S-adenosyl-L-homocysteine + H(+). Category: Translation, ribosomal structure and biogenesis. Found in 52 of 2296 genomes (most in Crenarchaeota 29, Euryarchaeota 15, Other_Archaea 7, Thermoplasmatota 1). PDB 1TLJ
-  (COG2117): Predicted subunit of tRNA(5-methylaminomethyl-2-thiouridylate) methyltransferase. Category: Translation, ribosomal structure and biogenesis. Found in 90 of 2296 genomes (most in Euryarchaeota 87, Bdellovibrionota 2, Bacilli 1). PMID:27536007. PDB 3K32
